MapMan bin: RNA processing > pre-mRNA splicing > U2-type-intron-specific major spliceosome > U2 small nuclear ribonucleoprotein particle (snRNP) > splicing factor 3A complex > component SF3A3
Species: Spirodela polyrhiza
Database: MapMan bin assignment (PLAZA 5.0)
Identifier: 16.2.1.2.3.3
Parent bin: RNA processing > pre-mRNA splicing > U2-type-intron-specific major spliceosome > U2 small nuclear ribonucleoprotein particle (snRNP) > splicing factor 3A complex

Genes assigned to this bin (1):
- Spipo2G0059400
